# Lipid metabolism > lipid trafficking > peroxisomal fatty acid transporter (PXA1)

Organism: Actinidia chinensis
Source: MapMan bin assignment (PLAZA 5.0)

Genes assigned to this bin (3):
- Actinidia06565
- Actinidia25646
- Actinidia36591

Identifier: 5.8.4
Parent bin: Lipid metabolism > lipid trafficking
